Cell wall organisation > cell wall proteins > hydroxyproline-rich glycoprotein activities > arabinogalactan-protein activities > classical arabinogalactan protein
Oryza brachyantha, MapMan bin assignment (PLAZA 5.0)

Identifier: 21.4.1.1.1
Parent bin: Cell wall organisation > cell wall proteins > hydroxyproline-rich glycoprotein activities > arabinogalactan-protein activities

Genes assigned to this bin (2):
- OB03G16610
- LOC102717782 (mucin-1-like)
